Pathway: Arginine biosynthesis - Corynebacterium lizhenjunii
KEGG pathway cliz00220
Organism: Corynebacterium lizhenjunii (Prokaryotes > Bacteria > Actinomycetota > Corynebacterium)
Derived from the reference map by orthology, which does not show that the pathway is active here.
Class: Metabolism > Amino acid metabolism

[Ornithine biosynthesis, glutamate => ornithine (module M00028, complete in this genome)]
1) L-Glutamate => N-Acetyl-L-glutamate. Acetyl-CoA + L-Glutamate <=> CoA + N-Acetyl-L-glutamate (R00259, EC 2.3.1.1). Catalysed by glutamate N-acetyltransferase / amino-acid N-acetyltransferase: argJ (G7Y31_05420); N-acetylglutamate synthase: G7Y31_10510.
2) N-Acetyl-L-glutamate => N-Acetyl-L-glutamate 5-phosphate. ATP + N-Acetyl-L-glutamate <=> ADP + N-Acetyl-L-glutamate 5-phosphate (R02649, EC 2.7.2.8). Catalysed by acetylglutamate kinase: argB (G7Y31_05425).
3) N-Acetyl-L-glutamate 5-phosphate => N-Acetyl-L-glutamate 5-semialdehyde. N-Acetyl-L-glutamate 5-semialdehyde + Orthophosphate + NADP+ <=> N-Acetyl-L-glutamate 5-phosphate + NADPH + H+ (R03443, EC 1.2.1.38). Catalysed by N-acetyl-gamma-glutamyl-phosphate reductase: G7Y31_05415.
4) N-Acetyl-L-glutamate 5-semialdehyde => N-Acetylornithine. N-Acetylornithine + 2-Oxoglutarate <=> N-Acetyl-L-glutamate 5-semialdehyde + L-Glutamate (R02283, EC 2.6.1.11). Catalysed by acetylornithine/N-succinyldiaminopimelate aminotransferase: G7Y31_05430.
5) N-Acetylornithine <=> L-Ornithine. N-Acetylornithine + L-Glutamate <=> L-Ornithine + N-Acetyl-L-glutamate (R02282, EC 2.3.1.35). Catalysed by glutamate N-acetyltransferase / amino-acid N-acetyltransferase: argJ.

[Arginine biosynthesis, ornithine => arginine (module M00844, complete in this genome)]
1) Carbamoyl phosphate + L-Ornithine => L-Citrulline. Carbamoyl phosphate + L-Ornithine <=> Orthophosphate + L-Citrulline (R01398, EC 2.1.3.3). Catalysed by ornithine carbamoyltransferase: argF (G7Y31_05435).
2) L-Citrulline + L-Aspartate => N-(L-Arginino)succinate. ATP + L-Citrulline + L-Aspartate <=> AMP + Diphosphate + N-(L-Arginino)succinate (R01954, EC 6.3.4.5). Catalysed by argininosuccinate synthase: G7Y31_05445.
3) N-(L-Arginino)succinate => L-Arginine + Fumarate. N-(L-Arginino)succinate <=> Fumarate + L-Arginine (R01086, EC 4.3.2.1). Catalysed by argininosuccinate lyase: argH (G7Y31_05450).

[Ornithine-ammonia cycle (module M00978, partly present)]
1) Ammonia => L-Glutamine. ATP + L-Glutamate + Ammonia <=> ADP + Orthophosphate + L-Glutamine (R00253, EC 6.3.1.2). Catalysed by glutamine synthetase: glnA (G7Y31_08260), G7Y31_08300, G7Y31_09585.
2) L-Glutamine => Carbamoyl phosphate. 2 ATP + L-Glutamine + HCO3- + H2O <=> 2 ADP + Orthophosphate + L-Glutamate + Carbamoyl phosphate (R00575, EC 6.3.5.5). Catalysed by carbamoyl-phosphate synthase large subunit: carB (G7Y31_06255); carbamoyl-phosphate synthase small subunit: carA (G7Y31_06260).
3) Carbamoyl phosphate => L-Citrulline. Reaction R01398 (argF), as in step 1 of module M00844.
4) L-Citrulline => N-(L-Arginino)succinate. Reaction R01954 (G7Y31_05445), as in step 2 of module M00844.
5) N-(L-Arginino)succinate => L-Arginine. Reaction R01086 (argH), as in step 3 of module M00844.
6) L-Arginine => CO2 + Ammonia. Reaction R13308. No gene is listed for this step.

[Further reactions]
L-Glutamate <=> Ammonia. L-Glutamate + NADP+ + H2O <=> 2-Oxoglutarate + Ammonia + NADPH + H+ (R00248, EC 1.4.1.4). Catalysed by glutamate dehydrogenase (NADP+): gdhA (G7Y31_07710).
L-Glutamine => Ammonia. L-Glutamine + H2O <=> L-Glutamate + Ammonia (R00256, EC 3.5.1.2, 6.3.5.5). Catalysed by glutaminase: G7Y31_09805; carbamoyl-phosphate synthase large subunit: carB; carbamoyl-phosphate synthase small subunit: carA; phosphoribosylformylglycinamidine synthase subunit PurQ / glutaminase: purQ (G7Y31_10290).
2-Oxoglutarate => L-Glutamate. L-Alanine + 2-Oxoglutarate <=> Pyruvate + L-Glutamate (R00258, EC 2.6.1.2). Catalysed by alanine-synthesizing transaminase: G7Y31_10810.

[Modules complete in this genome]
Ornithine biosynthesis, glutamate => ornithine (M00028)
Arginine biosynthesis, ornithine => arginine (M00844)
